DTTP biosynthesis in Qipengyuania marisflavi

Class: Pyrimidine metabolism. Proteins placed by automatic annotation (unreviewed entries).

Member: thymidylate synthase (EC 2.1.1.45). Genes: thyA (FEV51_00585, A0A5S3Q085)
  dUMP + (6R)-5,10-methylene-5,6,7,8-tetrahydrofolate = 7,8-dihydrofolate + dTMP [RHEA:12104]
